Taurine and hypotaurine metabolism - Bifidobacterium actinocoloniiforme
KEGG pathway bact00430
Organism: Bifidobacterium actinocoloniiforme (Prokaryotes > Bacteria > Actinomycetota > Bifidobacterium)
Genes are placed on KEGG's reference pathway by orthology. The organism may not use every step.
Class: Metabolism > Metabolism of other amino acids

## Phosphate acetyltransferase-acetate kinase pathway, acetyl-CoA => acetate (module M00579, complete in this genome)
Step 1: Acetyl-CoA <=> Acetyl phosphate. Acetyl-CoA + Orthophosphate <=> CoA + Acetyl phosphate (R00230, EC 2.3.1.8). Catalysed by phosphate acetyltransferase: AB656_01630.
Step 2: Acetyl phosphate <=> Acetate. ATP + Acetate <=> ADP + Acetyl phosphate (R00315, EC 2.7.2.1). Catalysed by acetate kinase: AB656_01625.

## Modules complete in this genome
- Phosphate acetyltransferase-acetate kinase pathway, acetyl-CoA => acetate (M00579)
